S-adenosyl-L-methionine biosynthesis

Organism: Thellungiella parvula
Source: TparvulaCyc enzyme list, placed on PMN pathways by enzyme name (computationally predicted pathway/genome database)

Reaction steps:
1. ATP + L-methionine + H2O => S-adenosyl-L-methionine + phosphate + diphosphate (EC 2.5.1.6; S-ADENMETSYN-RXN)
   enzyme: methionine adenosyltransferase, encoded by TP3G15570, TP4G19160, TP4G29070, TP6G01690

Genes (4): TP3G15570, TP4G19160, TP4G29070, TP6G01690

Identifier: SAM-PWY
Synonyms: S-adenosylmethionine biosynthesis
Pathway class: S-adenosyl-L-methionine Biosynthesis
Part of: L-methionine salvage cycle I (bacteria and plants); L-methionine salvage cycle II (plants)
Linked pathways: L-methionine -> L-methionine biosynthesis I
Evidence in the reference record: experimental

Summary (from the reference record of this pathway):
The biosynthesis of S-adenosylmethionine (SAM), an important methyl donor, is from methionine. The condensation of methionine and ATP results in a positively charged and thus active sulfonium ion in SAM, and consequently the bounded methyl group can be easily transferred to methyl acceptors.
